A KEGG organism pathway
Organism: Pseudomonas multiresinivorans (Prokaryotes > Bacteria > other Gammaproteobacteria > Pseudomonas)
Projected from a reference pathway through KEGG orthologs, so not all of it need apply to this organism.

Reaction sequence 1
1. Acetyl-CoA <=> Acetyl phosphate. Acetyl-CoA + Orthophosphate <=> CoA + Acetyl phosphate (R00230, EC 2.3.1.8). Catalysed by phosphate acetyltransferase: pta (G4G71_08510).
2. Acetyl phosphate <=> Acetate. ATP + Acetate <=> ADP + Acetyl phosphate (R00315, EC 2.7.2.1). Catalysed by acetate kinase: G4G71_08515.

Reaction sequence 2 (genes listed for only part of it)
1. Acetyl-CoA => Pyruvate. Reaction R01196 or R10866. No gene is listed for this step.
2. Pyruvate => Phosphoenolpyruvate. ATP + Pyruvate + H2O <=> AMP + Phosphoenolpyruvate + Orthophosphate (R00199, EC 2.7.9.2). Catalysed by pyruvate, water dikinase: ppsA (G4G71_22585).
3. Phosphoenolpyruvate => Oxaloacetate. Orthophosphate + Oxaloacetate <=> H2O + Phosphoenolpyruvate + CO2 (R00345, EC 4.1.1.31). Catalysed by phosphoenolpyruvate carboxylase: ppc (G4G71_24930).
* Alternative to steps 2-3: Pyruvate => Oxaloacetate. ATP + Pyruvate + HCO3- <=> ADP + Orthophosphate + Oxaloacetate (R00344, EC 6.4.1.1). Catalysed by pyruvate carboxylase subunit A: G4G71_03430; pyruvate carboxylase subunit B: oadA (G4G71_03435).
4. Oxaloacetate => (S)-Malate. Reaction R00342. No gene is listed for this step.
5. (S)-Malate <=> Fumarate. (S)-Malate <=> Fumarate + H2O (R01082, EC 4.2.1.2). Catalysed by fumarate hydratase, class I: G4G71_08200; fumarate hydratase, class II: G4G71_24090, G4G71_27140.
6. Fumarate <=> Succinate. Quinone + Succinate <=> Hydroquinone + Fumarate (R02164, EC 1.3.5.1). Catalysed by succinate dehydrogenase flavoprotein subunit: G4G71_12220; succinate dehydrogenase iron-sulfur subunit: G4G71_12225; succinate dehydrogenase cytochrome b subunit: sdhC (G4G71_12210); succinate dehydrogenase membrane anchor subunit: sdhD (G4G71_12215).
7. Succinate => Succinyl-CoA. ATP + Succinate + CoA <=> ADP + Orthophosphate + Succinyl-CoA (R00405, EC 6.2.1.5). Catalysed by succinyl-CoA synthetase alpha subunit: sucD (G4G71_12250); succinyl-CoA synthetase beta subunit: sucC (G4G71_12245).
8. Succinyl-CoA => 2-Oxoglutarate. Reaction R01197. No gene is listed for this step.
9. 2-Oxoglutarate => Isocitrate. Isocitrate + NADP+ <=> 2-Oxoglutarate + CO2 + NADPH + H+ (R00267, EC 1.1.1.42). Catalysed by isocitrate dehydrogenase: G4G71_14370, icd (G4G71_14375).
10. Isocitrate => cis-Aconitate. Isocitrate <=> cis-Aconitate + H2O (R01900, EC 4.2.1.3). Catalysed by aconitate hydratase: acnA (G4G71_18830); aconitate hydratase 2 / 2-methylisocitrate dehydratase: acnB (G4G71_22495).
11. cis-Aconitate => Citrate. Citrate <=> cis-Aconitate + H2O (R01325, EC 4.2.1.3). Catalysed by aconitate hydratase: acnA; aconitate hydratase 2 / 2-methylisocitrate dehydratase: acnB.
12. Citrate => (3S)-Citryl-CoA. Reaction R01322. No gene is listed for this step.
13. (3S)-Citryl-CoA => Oxaloacetate + Acetyl-CoA. Reaction R00354. No gene is listed for this step.

Further reactions
* Acetyl-CoA => Malonyl-CoA. ATP + Acetyl-CoA + HCO3- <=> ADP + Orthophosphate + Malonyl-CoA (R00742, EC 6.4.1.2). Catalysed by acetyl-CoA carboxylase, biotin carboxylase subunit: accC (G4G71_06395); acetyl-CoA carboxylase carboxyl transferase subunit alpha: accA (G4G71_24615); acetyl-CoA carboxylase carboxyl transferase subunit beta: G4G71_20710; acetyl-CoA carboxylase biotin carboxyl carrier protein: G4G71_06400.
* Acetoacetyl-CoA => Acetyl-CoA. 2 Acetyl-CoA <=> CoA + Acetoacetyl-CoA (R00238, EC 2.3.1.9). Catalysed by acetyl-CoA C-acetyltransferase: G4G71_06765, G4G71_07430, G4G71_08450, G4G71_08590, G4G71_11965, G4G71_14985, G4G71_17145, G4G71_22755.
* 10-Formyltetrahydrofolate => 5,10-Methenyltetrahydrofolate. 5,10-Methenyltetrahydrofolate + H2O <=> 10-Formyltetrahydrofolate + H+ (R01655, EC 3.5.4.9). Catalysed by methylenetetrahydrofolate dehydrogenase (NADP+) / methenyltetrahydrofolate cyclohydrolase: folD (G4G71_22450).
* 5,10-Methenyltetrahydrofolate => 5,10-Methylenetetrahydrofolate. 5,10-Methylenetetrahydrofolate + NADP+ <=> 5,10-Methenyltetrahydrofolate + NADPH (R01220, EC 1.5.1.5). Catalysed by methylenetetrahydrofolate dehydrogenase (NADP+) / methenyltetrahydrofolate cyclohydrolase: folD.
* 5,10-Methylenetetrahydrofolate => 5-Methyltetrahydrofolate. 5-Methyltetrahydrofolate + NAD+ <=> 5,10-Methylenetetrahydrofolate + NADH + H+ (R07168, EC 1.5.1.54). Catalysed by methylenetetrahydrofolate reductase (NADH): metF (G4G71_05300).
* Acetate => Acetyl-CoA. ATP + Acetate + CoA <=> AMP + Diphosphate + Acetyl-CoA (R00235, EC 6.2.1.1). Catalysed by acetyl-CoA synthetase: acs (G4G71_07440), G4G71_11955, acs (G4G71_21585).

Name of this pathway: Carbon fixation pathways in prokaryotes - Pseudomonas multiresinivorans
KEGG pathway pmui00720
Class: Metabolism > Energy metabolism

Modules complete in this genome
* Phosphate acetyltransferase-acetate kinase pathway, acetyl-CoA => acetate (M00579)
